NAD(+) biosynthesis in Magnetospirillum gryphiswaldense MSR-1

Class: Cofactor biosynthesis. Proteins placed by automatic annotation (unreviewed entries).

Sub-pathway: iminoaspartate from L-aspartate (oxidase route)
Step 1 of 1: L-aspartate oxidase (EC 1.4.3.16). Genes: nadB (MGMSRv2__1794, V6F0M1)
  L-aspartate + O2 = iminosuccinate + H2O2 [RHEA:25876]

Sub-pathway: nicotinate D-ribonucleotide from nicotinate
Step 1 of 1: nicotinate phosphoribosyltransferase (EC 6.3.4.21). Genes: pncB (MGMSRv2__1137, V6EYY0)
  5-phospho-alpha-D-ribose 1-diphosphate + nicotinate + ATP + H2O = nicotinate beta-D-ribonucleotide + ADP + phosphate + diphosphate [RHEA:36163]

Sub-pathway: quinolinate from iminoaspartate
Step 1 of 1: quinolinate synthase (EC 2.5.1.72). Genes: nadA (MGMSRv2__1792, V6F0U0)
  iminosuccinate + dihydroxyacetone phosphate = quinolinate + phosphate + 2 H2O + H(+) [RHEA:25888]

Sub-pathway: nicotinate D-ribonucleotide from quinolinate
Step 1 of 1: nicotinate-nucleotide diphosphorylase (carboxylating) (EC 2.4.2.19). Genes: nadC (MGMSRv2__1793, V6F3E3)
  nicotinate beta-D-ribonucleotide + CO2 + diphosphate = quinolinate + 5-phospho-alpha-D-ribose 1-diphosphate + 2 H(+) [RHEA:12733]

Sub-pathway: deamido-NAD(+) from nicotinate D-ribonucleotide
Step 1 of 1: nicotinate-nucleotide adenylyltransferase (EC 2.7.7.18). Genes: nadD (MGMSRv2__1761, V6F3W5)
  nicotinate beta-D-ribonucleotide + ATP + H(+) = deamido-NAD(+) + diphosphate [RHEA:22860]

Sub-pathway: NAD(+) from deamido-NAD(+) (L-Gln route)
Step 1 of 1: NAD(+) synthase (glutamine-hydrolyzing) (EC 6.3.5.1). Genes: nadE (MGMSRv2__2029, V6F1A8)
  deamido-NAD(+) + L-glutamine + ATP + H2O = L-glutamate + AMP + diphosphate + NAD(+) + H(+) [RHEA:24384]
